UMP biosynthesis via de novo pathway in Fonticella tunisiensis

Class: Pyrimidine metabolism. Proteins placed by automatic annotation (unreviewed entries).

Sub-pathway: (S)-dihydroorotate from bicarbonate
Step 1 of 3: carbamoyl-phosphate synthase (glutamine-hydrolyzing) (EC 6.3.5.5); glutaminase (EC 3.5.1.2). Genes: carA (EDD71_1435, A0A4R7K5B9), carA (EDD71_103109, A0A4R7KSZ3)
  hydrogencarbonate + L-glutamine + 2 ATP + H2O = carbamoyl phosphate + L-glutamate + 2 ADP + phosphate + 2 H(+) [RHEA:18633]
  L-glutamine + H2O = L-glutamate + NH4(+) [RHEA:15889]
Step 1 of 3: carbamoyl-phosphate synthase (glutamine-hydrolyzing) (EC 6.3.5.5); carbamoyl-phosphate synthase (ammonia) (EC 6.3.4.16). Genes: carB (EDD71_1436, A0A4R7K4Q6), carB (EDD71_103110, A0A4R7KTR3)
  hydrogencarbonate + L-glutamine + 2 ATP + H2O = carbamoyl phosphate + L-glutamate + 2 ADP + phosphate + 2 H(+) [RHEA:18633]
  hydrogencarbonate + NH4(+) + 2 ATP = carbamoyl phosphate + 2 ADP + phosphate + 2 H(+) [RHEA:18029]
Step 2 of 3: aspartate carbamoyltransferase (EC 2.1.3.2). Genes: pyrB (EDD71_103101, A0A4R7KW30)
  carbamoyl phosphate + L-aspartate = N-carbamoyl-L-aspartate + phosphate + H(+) [RHEA:20013]
Step 3 of 3: dihydroorotase (EC 3.5.2.3). Genes: pyrC (EDD71_103103, A0A4R7KSP2)
  (S)-dihydroorotate + H2O = N-carbamoyl-L-aspartate + H(+) [RHEA:24296]

Sub-pathway: orotate from (S)-dihydroorotate (NAD(+) route)
Step 1 of 1: dihydroorotate dehydrogenase (NAD(+)) (EC 1.3.1.14). Genes: pyrD (EDD71_103106, A0A4R7KUA1)
  (S)-dihydroorotate + NAD(+) = orotate + NADH + H(+) [RHEA:13513]
  (S)-dihydroorotate + A = orotate + AH2 [RHEA:18073]

Sub-pathway: UMP from orotate
Step 1 of 2: orotate phosphoribosyltransferase (EC 2.4.2.10). Genes: pyrE (EDD71_103107, A0A4R7KU13)
  orotidine 5'-phosphate + diphosphate = orotate + 5-phospho-alpha-D-ribose 1-diphosphate [RHEA:10380]
Step 2 of 2: orotidine-5'-phosphate decarboxylase (EC 4.1.1.23). Genes: pyrF (EDD71_103104, A0A4R7KST8)
  orotidine 5'-phosphate + H(+) = UMP + CO2 [RHEA:11596]

Not placed at a step:
Member: dihydrouracil dehydrogenase (NAD(+)) (EC 1.3.1.1). Genes: EDD71_10188 (A0A4R7KVU2)
  5,6-dihydrouracil + NAD(+) = uracil + NADH + H(+) [RHEA:20189]
  5,6-dihydrothymine + NAD(+) = thymine + NADH + H(+) [RHEA:28791]
Other members. Genes: pyrK (EDD71_103105, A0A4R7KVT5)
